Organism: Salinomyces thailandicus. Proteins placed by automatic annotation (unreviewed entries).

Sub-pathway: FMN from riboflavin (ATP route)
Step 1 of 1: riboflavin kinase (EC 2.7.1.26). Genes: B0A50_04297 (A0A4U0TWP6)
  riboflavin + ATP = FMN + ADP + H(+) [RHEA:14357]

Pathway: FMN biosynthesis (cofactor biosynthesis) in Salinomyces thailandicus.
